EMBL GEMs Shewanella amazonensis SB2B: Transport
Organism: Shewanella amazonensis SB2B
62 reactions and 55 genes.
The model file names no subsystems; reactions are grouped by the subsystem or pathway that their identifiers have in BiGG, VMH, KEGG or MetaCyc, so a group may be only a fragment of its pathway.

1. 2 Phosphoglycolate transport inout via proton symport
   H+ [extracellular space] + 2-Phosphoglycolate [extracellular space] ⇌ 2-Phosphoglycolate [cytosol] + H+ [cytosol]

2. 4-hydroxy-L-threonine transport
   4-Hydroxy-L-threonine [extracellular space] ⇌ 4-Hydroxy-L-threonine [periplasm]
   Genes: WP_011760344.1 or WP_011761443.1

3. N-Acetyl-D-glucosamine transport via PEP:Pyr PTS
   Phosphoenolpyruvate [cytosol] + N-Acetyl-D-glucosamine [extracellular space] → N-Acetyl-D-glucosamine 6-phosphate [cytosol] + Pyruvate [cytosol]
   Genes: WP_011759249.1 and WP_011759763.1 and WP_011759764.1 and WP_011759765.1

4. Adenosine transport in via proton symport
   Adenosine [extracellular space] + H+ [extracellular space] → Adenosine [cytosol] + H+ [cytosol]
   Genes: WP_011759087.1

5. L-arabinose transport via proton symport
   L-Arabinose [extracellular space] + H+ [extracellular space] ⇌ L-Arabinose [cytosol] + H+ [cytosol]
   Genes: WP_011759516.1

6. L aspartate reversible transport via proton symport
   L-Aspartate [extracellular space] + H+ [extracellular space] ⇌ L-Aspartate [cytosol] + H+ [cytosol]
   Genes: WP_011760876.1

7. Cadminum transport out via antiport
   Cadmium [cytosol] + H+ [extracellular space] + Potassium [extracellular space] → H+ [cytosol] + Potassium [cytosol] + Cadmium [extracellular space]
   Genes: WP_011759868.1

8. Citrate transport in via Mn complex
   Citrate [extracellular space] + H+ [extracellular space] + Mn2+ [extracellular space] → Citrate [cytosol] + H+ [cytosol] + Mn2+ [cytosol]

9. Copper export via ATPase, EC 3.6.3.4
   ATP [cytosol] + Cu2+ [cytosol] + H2O [cytosol] → ADP [cytosol] + H+ [cytosol] + Phosphate [cytosol] + Cu2+ [extracellular space]
   Genes: WP_011759899.1

10. Cytidine transport in via proton symport
   Cytidine [extracellular space] + H+ [extracellular space] → Cytidine [cytosol] + H+ [cytosol]
   Genes: WP_011759087.1

11. D-alanine transport via proton symport
   D-Alanine [extracellular space] + H+ [extracellular space] ⇌ D-Alanine [cytosol] + H+ [cytosol]
   Genes: WP_011758405.1 or WP_011759033.1 or WP_011761273.1

12. Dextrin transport in via proton symport
   H+ [extracellular space] + Dextrin [extracellular space] → H+ [cytosol] + Dextrin [cytosol]

13. D-serine transport via proton symport
   H+ [extracellular space] + D-Serine [extracellular space] ⇌ H+ [cytosol] + D-Serine [cytosol]
   Genes: WP_011761273.1

14. Iron (II) transport via ABC system
   ATP [cytosol] + H2O [cytosol] + Fe2+ [extracellular space] → ADP [cytosol] + Fe2+ [cytosol] + H+ [cytosol] + Phosphate [cytosol]
   Genes: WP_011759331.1

15. D-fructose transport via PEP:Pyr PTS
   Phosphoenolpyruvate [cytosol] + D-Fructose [extracellular space] → D-Fructose 1-phosphate [cytosol] + Pyruvate [cytosol]
   Genes: WP_011761197.1

16. Fumarate reversible transport via symport
   Fumarate [extracellular space] + H+ [extracellular space] ⇌ Fumarate [cytosol] + H+ [cytosol]
   Genes: WP_011760876.1

17. D galactose transport in via proton symport
   D-Galactose [extracellular space] + H+ [extracellular space] → D-Galactose [cytosol] + H+ [cytosol]
   Genes: WP_011758644.1 or WP_011759518.1

18. D-glucose transport via PEP:Pyr PTS
   Phosphoenolpyruvate [cytosol] + D-Glucose [extracellular space] → D-Glucose 6-phosphate [cytosol] + Pyruvate [cytosol]
   Genes: WP_011759249.1 and WP_011759763.1 and WP_011759764.1 and WP_011759765.1

19. L glutamate transport via proton symport  reversible
   L-Glutamate [extracellular space] + H+ [extracellular space] ⇌ L-Glutamate [cytosol] + H+ [cytosol]
   Genes: WP_011760876.1

20. Na+/glutamate symport
   L-Glutamate [extracellular space] + Sodium [extracellular space] → L-Glutamate [cytosol] + Sodium [cytosol]
   Genes: WP_011760876.1

21. Glycerol 3 phosphate transport in via proton symport
   Glycerol 3-phosphate [extracellular space] + H+ [extracellular space] → Glycerol 3-phosphate [cytosol] + H+ [cytosol]
   Genes: WP_011761347.1

22. Glycine betaine transport via proton symport, reversible
   Glycine betaine [extracellular space] + H+ [extracellular space] ⇌ Glycine betaine [cytosol] + H+ [cytosol]

23. Glycerol-3-phosphate : phosphate antiporter
   Phosphate [cytosol] + Glycerol 3-phosphate [extracellular space] → Glycerol 3-phosphate [cytosol] + Phosphate [extracellular space]
   Genes: WP_011761347.1

24. Hexadecanoate transport via proton symport
   H+ [extracellular space] + Hexadecanoate (n-C16:0) [extracellular space] → H+ [cytosol] + Hexadecanoate (n-C16:0) [cytosol]
   Genes: WP_041409640.1

25. Hexadecanoate transport via proton symport
   H+ [periplasm] + Hexadecanoate (n-C16:0) [periplasm] → H+ [cytosol] + Hexadecanoate (n-C16:0) [cytosol]
   Genes: WP_011760107.1 or WP_041409640.1

26. Mercury transport
   Hg2+ [extracellular space] ⇌ Hg2+ [cytosol]

27. L isoleucine reversible transport via proton symport
   H+ [extracellular space] + L-Isoleucine [extracellular space] ⇌ H+ [cytosol] + L-Isoleucine [cytosol]
   Genes: WP_011760848.1

28. Potassium transport via uniport (facilitated diffusion)
   Potassium [extracellular space] → Potassium [cytosol]
   Genes: WP_041409824.1

29. L leucine reversible transport via proton symport
   H+ [extracellular space] + L-Leucine [extracellular space] ⇌ H+ [cytosol] + L-Leucine [cytosol]
   Genes: WP_011760848.1

30. L-leucine transport in via sodium symport
   L-Leucine [periplasm] + Sodium [periplasm] ⇌ L-Leucine [cytosol] + Sodium [cytosol]
   Genes: WP_011760848.1

31. L lysine transport out via proton antiport reversible
   L-Lysine [cytosol] + H+ [extracellular space] → H+ [cytosol] + L-Lysine [extracellular space]
   Genes: WP_011760941.1

32. Malate HNa lactate antiporter
   L-Lactate [cytosol] + Sodium [cytosol] + 2 H+ [extracellular space] + L-Malate [extracellular space] → 2 H+ [cytosol] + L-Malate [cytosol] + L-Lactate [extracellular space] + Sodium [extracellular space]
   Genes: WP_011760568.1

33. L malate reversible transport via proton symport
   H+ [extracellular space] + L-Malate [extracellular space] ⇌ H+ [cytosol] + L-Malate [cytosol]
   Genes: WP_011760876.1

34. Maltose transport via ABC system, EC 3.6.3.19
   ATP [cytosol] + H2O [cytosol] + Maltose [extracellular space] → ADP [cytosol] + H+ [cytosol] + Maltose [cytosol] + Phosphate [cytosol]

35. Maltotriose transport via ABC system, EC 3.6.3
   ATP [cytosol] + H2O [cytosol] + Maltotriose [extracellular space] → ADP [cytosol] + H+ [cytosol] + Maltotriose [cytosol] + Phosphate [cytosol]

36. Mannotetraose transport via ABC transporter
   ATP [cytosol] + H2O [cytosol] + Mannotetraose [extracellular space] → ADP [cytosol] + H+ [cytosol] + Phosphate [cytosol] + Mannotetraose [cytosol]

37. Magnesium transport in/out via permease (no H+)
   Magnesium [extracellular space] → Magnesium [cytosol]
   Genes: WP_011758762.1 or WP_011761200.1

38. NADH: quinone oxidoreductas, NQR-type
   4 H+ [cytosol] + Sodium [cytosol] + NADH [cytosol] + Ubiquinone-8 [cytosol] → NAD+ [cytosol] + Ubiquinol-8 [cytosol] + 3 H+ [periplasm] + Sodium [periplasm]
   Genes: WP_011760643.1 and WP_011760644.1 and WP_011760645.1 and WP_011760646.1 and WP_011760647.1 and WP_011760648.1

39. Sodium proton antiporter (H:NA is 2)
   Sodium [cytosol] + 2 H+ [extracellular space] → 2 H+ [cytosol] + Sodium [extracellular space]
   Genes: WP_011758985.1 or WP_041410359.1

40. Ammonia ireversible transport (periplasm)
   H+ [periplasm] + Ammonium [periplasm] → H+ [cytosol] + Ammonium [cytosol]
   Genes: WP_011758769.1

41. Nickel transport via ABC system, EC 3.6.3.24
   ATP [cytosol] + H2O [cytosol] + Nickel [extracellular space] → ADP [cytosol] + H+ [cytosol] + Nickel [cytosol] + Phosphate [cytosol]

42. Octadecanoate transport via proton symport
   H+ [extracellular space] + Octadecanoate (n-C18:0) [extracellular space] → H+ [cytosol] + Octadecanoate (n-C18:0) [cytosol]
   Genes: WP_041409640.1

43. Octadecanoate transport via proton symport
   H+ [periplasm] + Octadecanoate (n-C18:0) [periplasm] → H+ [cytosol] + Octadecanoate (n-C18:0) [cytosol]
   Genes: WP_041409839.1

44. Octadecenoate transport via proton symport
   H+ [periplasm] + Octadecenoate (n-C18:1) [periplasm] → H+ [cytosol] + Octadecenoate (n-C18:1) [cytosol]
   Genes: WP_041409839.1

45. Putrescine transport via ABC system, EC 3.6.3.31
   ATP [cytosol] + H2O [cytosol] + Putrescine [extracellular space] → ADP [cytosol] + H+ [cytosol] + Phosphate [cytosol] + Putrescine [cytosol]
   Genes: WP_011760747.1 and WP_011760748.1 and WP_011760750.1 and WP_011761694.1

46. Ferredoxin:NAD oxidoreductase ( 2 protons traslocation)
   3 H+ [cytosol] + NAD+ [cytosol] + Ferredoxin (reduced form 4:2) [cytosol] → NADH [cytosol] + 2 H+ [extracellular space] + Ferredoxin (oxidized form 4:2) [cytosol]
   Genes: WP_011759943.1 and WP_011759944.1 and WP_011759945.1 and WP_011759946.1 and WP_011759947.1 and WP_011759948.1

47. L serine reversible transport via proton symport
   H+ [extracellular space] + L-Serine [extracellular space] ⇌ H+ [cytosol] + L-Serine [cytosol]
   Genes: WP_086015276.1

48. Sulfate transport in via proton symport
   H+ [extracellular space] + Sulfate [extracellular space] → H+ [cytosol] + Sulfate [cytosol]
   Genes: WP_011760103.1

49. Sulfur diffusion
   Sulfur [extracellular space] ⇌ Sulfur [cytosol]
   Genes: none (spontaneous)

50. Sulfate transport via ABC system, EC 3.6.3.25
   ATP [cytosol] + H2O [cytosol] + Sulfate [extracellular space] → ADP [cytosol] + H+ [cytosol] + Phosphate [cytosol] + Sulfate [cytosol]
   Genes: WP_011760127.1

51. Thymidine transport in via proton symport
   H+ [extracellular space] + Thymidine [extracellular space] → H+ [cytosol] + Thymidine [cytosol]
   Genes: WP_011759087.1

52. L threonine reversible transport via proton symport
   H+ [extracellular space] + L-Threonine [extracellular space] ⇌ H+ [cytosol] + L-Threonine [cytosol]
   Genes: WP_041410642.1

53. L tryptophan reversible transport via proton symport
   H+ [extracellular space] + L-Tryptophan [extracellular space] ⇌ H+ [cytosol] + L-Tryptophan [cytosol]
   Genes: WP_011761585.1

54. Thiosulfate transport via ABC system, EC 3.6.3.25
   ATP [cytosol] + H2O [cytosol] + Thiosulfate [extracellular space] → ADP [cytosol] + H+ [cytosol] + Phosphate [cytosol] + Thiosulfate [cytosol]
   Genes: WP_011760127.1

55. Tetradecanoate transport via proton symport
   H+ [extracellular space] + Tetradecanoate (n-C14:0) [extracellular space] → H+ [cytosol] + Tetradecanoate (n-C14:0) [cytosol]
   Genes: WP_041409640.1

56. L tyrosine reversible transport via proton symport
   H+ [extracellular space] + L-Tyrosine [extracellular space] ⇌ H+ [cytosol] + L-Tyrosine [cytosol]
   Genes: WP_011761047.1

57. Uracil transport in via proton symport
   H+ [extracellular space] + Uracil [extracellular space] → H+ [cytosol] + Uracil [cytosol]
   Genes: WP_011760031.1

58. L valine reversible transport via proton symport
   H+ [extracellular space] + L-Valine [extracellular space] ⇌ H+ [cytosol] + L-Valine [cytosol]
   Genes: WP_011760848.1

59. Citrate transport in via Zn complex
   Citrate [extracellular space] + H+ [extracellular space] + Zinc [extracellular space] → Citrate [cytosol] + H+ [cytosol] + Zinc [cytosol]

60. Zinc transport out via antiport
   Zinc [cytosol] + H+ [extracellular space] + Potassium [extracellular space] → H+ [cytosol] + Potassium [cytosol] + Zinc [extracellular space]
   Genes: WP_011759868.1

61. Formate transport in via proton symport
   Formate [extracellular space] + H+ [extracellular space] → Formate [cytosol] + H+ [cytosol]
   Genes: WP_083766401.1

62. Formate transport via diffusion
   Formate [cytosol] → Formate [extracellular space]
   Genes: WP_083766401.1

Genes: WP_011760344.1, WP_011761443.1, WP_011759249.1, WP_011759763.1, WP_011759764.1, WP_011759765.1, WP_011759087.1, WP_011759516.1, WP_011760876.1, WP_011759868.1, WP_011759899.1, WP_011758405.1, WP_011759033.1, WP_011761273.1, WP_011759331.1, WP_083766401.1, WP_011761197.1, WP_011758644.1, WP_011759518.1, WP_011761347.1, WP_041409640.1, WP_011760107.1, WP_011760848.1, WP_041409824.1, WP_011760941.1, WP_011760568.1, WP_011758762.1, WP_011761200.1, WP_011760643.1, WP_011760644.1, WP_011760645.1, WP_011760646.1, WP_011760647.1, WP_011760648.1, WP_011758985.1, WP_041410359.1, WP_011758769.1, WP_041409839.1, WP_011760747.1, WP_011760748.1, WP_011760750.1, WP_011761694.1, WP_011759943.1, WP_011759944.1, WP_011759945.1, WP_011759946.1, WP_011759947.1, WP_011759948.1, WP_086015276.1, WP_011760103.1, WP_011760127.1, WP_041410642.1, WP_011761585.1, WP_011761047.1, WP_011760031.1